Organism: Marchantia polymorpha
Source: MapMan bin assignment (MapMan store resource 538)

Farnesyl synthase (1):
mapoly0024s0031

Synthase (2):
mapoly0026s0044, mapoly0058s0102

MapMan bin: Secondary metabolism > terpenoids > isoprenyl diphosphate biosynthesis
Identifier: 9.1.3
Parent bin: Secondary metabolism > terpenoids
Child terms with annotated genes: Secondary metabolism > terpenoids > isoprenyl diphosphate biosynthesis > farnesyl diphosphate synthase (1); Secondary metabolism > terpenoids > isoprenyl diphosphate biosynthesis > isoprenyl diphosphate synthase (IDS) (2)
